Phosphatidylcholine biosynthesis in Microbotryum lychnidis-dioicae p1A1 Lamole

Class: Phospholipid metabolism. Proteins placed by automatic annotation (unreviewed entries).

Member: phosphatidylethanolamine N-methyltransferase (EC 2.1.1.17). Genes: MVLG_06845 (U5HIJ2)
  a 1,2-diacyl-sn-glycero-3-phosphoethanolamine + S-adenosyl-L-methionine = a 1,2-diacyl-sn-glycero-3-phospho-N-methylethanolamine + S-adenosyl-L-homocysteine + H(+) [RHEA:11164]
Member: phosphatidyl-N-methylethanolamine N-methyltransferase (EC 2.1.1.71). Genes: MVLG_04961 (U5HCT5)
  a 1,2-diacyl-sn-glycero-3-phospho-N-methylethanolamine + S-adenosyl-L-methionine = a 1,2-diacyl-sn-glycero-3-phospho-N,N-dimethylethanolamine + S-adenosyl-L-homocysteine + H(+) [RHEA:32735]
  a 1,2-diacyl-sn-glycero-3-phospho-N,N-dimethylethanolamine + S-adenosyl-L-methionine = a 1,2-diacyl-sn-glycero-3-phosphocholine + S-adenosyl-L-homocysteine + H(+) [RHEA:32739]
